L-methionine biosynthesis via de novo pathway in Streptomyces jumonjinensis

Class: Amino-acid biosynthesis. Proteins placed by automatic annotation (unreviewed entries).

Sub-pathway: L-homoserine from L-aspartate
Step 1 of 3: aspartate kinase (EC 2.7.2.4). Genes: FF041_25615 (A0A646KMA6)
  L-aspartate + ATP = 4-phospho-L-aspartate + ADP [RHEA:23776]
Step 2 of 3: aspartate-semialdehyde dehydrogenase (EC 1.2.1.11). Genes: asd (FF041_17235, A0A646KI01)
  L-aspartate 4-semialdehyde + phosphate + NADP(+) = 4-phospho-L-aspartate + NADPH + H(+) [RHEA:24284]

Sub-pathway: L-methionine from L-homocysteine (MetE route)
Step 1 of 1: 5-methyltetrahydropteroyltriglutamate--homocysteine S-methyltransferase (EC 2.1.1.14). Genes: metE (FF041_18590, A0A646KJ98)
  5-methyltetrahydropteroyltri-L-glutamate + L-homocysteine = tetrahydropteroyltri-L-glutamate + L-methionine [RHEA:21196]

Sub-pathway: L-methionine from L-homocysteine (MetH route)
Step 1 of 1: methionine synthase (EC 2.1.1.13). Genes: metH (FF041_05405, A0A646KC46)
  (6S)-5-methyl-5,6,7,8-tetrahydrofolate + L-homocysteine = (6S)-5,6,7,8-tetrahydrofolate + L-methionine [RHEA:11172]

Sub-pathway: O-acetyl-L-homoserine from L-homoserine
Step 1 of 1: homoserine O-acetyltransferase (EC 2.3.1.31). Genes: metX (FF041_24685, A0A646KLS6)
  L-homoserine + acetyl-CoA = O-acetyl-L-homoserine + CoA [RHEA:13701]
